# Porphyrin metabolism - Thalassobaculum sp. OXR-137
KEGG pathway thar00860
Organism: Thalassobaculum sp. OXR-137 (Prokaryotes > Bacteria > Alphaproteobacteria > Thalassobaculum)
Projected from a reference pathway through KEGG orthologs, so not all of it need apply to this organism.
Class: Metabolism > Metabolism of cofactors and vitamins

[Heme biosynthesis, plants and bacteria, glutamate => heme (module M00121, complete in this genome)]
(1) L-Glutamate => L-Glutamyl-tRNA(Glu). tRNA(Glu) + L-Glutamate + ATP <=> L-Glutamyl-tRNA(Glu) + Diphosphate + AMP (R05578, EC 6.1.1.17). Catalysed by glutamyl-tRNA synthetase: gltX (T8K17_08330), gltX (T8K17_16610).
(2) L-Glutamyl-tRNA(Glu) => (S)-4-Amino-5-oxopentanoate. L-Glutamyl-tRNA(Glu) + NADPH + H+ <=> (S)-4-Amino-5-oxopentanoate + tRNA(Glu) + NADP+ (R04109, EC 1.2.1.70). Catalysed by glutamyl-tRNA reductase: hemA (T8K17_09180).
(3) (S)-4-Amino-5-oxopentanoate => 5-Aminolevulinate. 5-Aminolevulinate <=> (S)-4-Amino-5-oxopentanoate (R02272, EC 5.4.3.8). Catalysed by glutamate-1-semialdehyde 2,1-aminomutase: T8K17_01675, T8K17_17030, T8K17_24490.
(4) 5-Aminolevulinate => Porphobilinogen. 2 5-Aminolevulinate <=> Porphobilinogen + 2 H2O (R00036, EC 4.2.1.24). Catalysed by porphobilinogen synthase: hemB (T8K17_16465).
(5) Porphobilinogen => Hydroxymethylbilane. 4 Porphobilinogen + H2O <=> Hydroxymethylbilane + 4 Ammonia (R00084, EC 2.5.1.61). Catalysed by hydroxymethylbilane synthase: hemC (T8K17_05640).
(6) Hydroxymethylbilane => Uroporphyrinogen III. Hydroxymethylbilane <=> Uroporphyrinogen III + H2O (R03165, EC 4.2.1.75). Catalysed by uroporphyrinogen-III synthase: T8K17_05635.
(7) Uroporphyrinogen III => Coproporphyrinogen III. Uroporphyrinogen III <=> Coproporphyrinogen III + 4 CO2 (R03197, EC 4.1.1.37). Catalysed by uroporphyrinogen decarboxylase: hemE (T8K17_04960).
(8) Coproporphyrinogen III => Protoporphyrinogen IX. Coproporphyrinogen III + Oxygen <=> Protoporphyrinogen IX + 2 CO2 + 2 H2O (R03220, EC 1.3.3.3). Catalysed by coproporphyrinogen III oxidase: hemF (T8K17_12155). Alternatively: Coproporphyrinogen III + 2 S-Adenosyl-L-methionine <=> Protoporphyrinogen IX + 2 CO2 + 2 L-Methionine + 2 5'-Deoxyadenosine (R06895, EC 1.3.98.3). Catalysed by oxygen-independent coproporphyrinogen III oxidase: hemN (T8K17_14670).
(9) Protoporphyrinogen IX => Protoporphyrin. Protoporphyrinogen IX + 3 Acceptor <=> Protoporphyrin + 3 Reduced acceptor (R12605, EC 1.3.99.-). Catalysed by protoporphyrinogen IX oxidase: hemJ (T8K17_04965).
(10) Protoporphyrin => Heme. Protoporphyrin + Fe2+ <=> Heme + 2 H+ (R00310, EC 4.98.1.1). Catalysed by protoporphyrin/coproporphyrin ferrochelatase: hemH (T8K17_00870).

[Siroheme biosynthesis, glutamyl-tRNA => siroheme (module M00846, complete in this genome)]
(1) L-Glutamyl-tRNA(Glu) => (S)-4-Amino-5-oxopentanoate. Reaction R04109 (hemA), as in step 2 of module M00121.
(2) (S)-4-Amino-5-oxopentanoate => 5-Aminolevulinate. Reaction R02272 (T8K17_01675, T8K17_17030, T8K17_24490), as in step 3 of module M00121.
(3) 5-Aminolevulinate => Porphobilinogen. Reaction R00036 (hemB), as in step 4 of module M00121.
(4) Porphobilinogen => Hydroxymethylbilane. Reaction R00084 (hemC), as in step 5 of module M00121.
(5) Hydroxymethylbilane => Uroporphyrinogen III. Reaction R03165 (T8K17_05635), as in step 6 of module M00121.
(6) Uroporphyrinogen III => Precorrin 2. 2 S-Adenosyl-L-methionine + Uroporphyrinogen III <=> 2 S-Adenosyl-L-homocysteine + Precorrin 2 (R03194, EC 2.1.1.107). Catalysed by uroporphyrin-III C-methyltransferase / precorrin-2 dehydrogenase / sirohydrochlorin ferrochelatase: cysG (T8K17_07530).
(7) Precorrin 2 => Sirohydrochlorin. Precorrin 2 + NAD+ <=> Sirohydrochlorin + NADH + H+ (R03947, EC 1.3.1.76). Catalysed by uroporphyrin-III C-methyltransferase / precorrin-2 dehydrogenase / sirohydrochlorin ferrochelatase: cysG.
(8) Sirohydrochlorin => Siroheme. Siroheme + 2 H+ <=> Fe2+ + Sirohydrochlorin (R02864, EC 4.99.1.4). Catalysed by uroporphyrin-III C-methyltransferase / precorrin-2 dehydrogenase / sirohydrochlorin ferrochelatase: cysG.

[Cobalamin biosynthesis, cobyrinate a,c-diamide => cobalamin (module M00122, partly present)]
(1) Cob(II)yrinate a,c diamide => Adenosyl cobyrinate a,c diamide. 2 ATP + 2 Cob(II)yrinate a,c diamide + [Reduced NADPH---hemoprotein reductase] <=> 2 Triphosphate + 2 Adenosyl cobyrinate a,c diamide + [Oxidized NADPH---hemoprotein reductase] (R12184, EC 2.5.1.17). Catalysed by cob(I)alamin adenosyltransferase: T8K17_06190; cob(I)alamin adenosyltransferase: cobO (T8K17_20150).
(2) Adenosyl cobyrinate a,c diamide => Adenosyl cobyrinate hexaamide. Adenosyl cobyrinate a,c diamide + 4 L-Glutamine + 4 ATP + 4 H2O <=> Adenosyl cobyrinate hexaamide + 4 L-Glutamate + 4 Orthophosphate + 4 ADP (R05225, EC 6.3.5.10). Catalysed by adenosylcobyric acid synthase: T8K17_20160.
(3) Adenosyl cobyrinate hexaamide => Adenosyl cobinamide. ATP + Adenosyl cobyrinate hexaamide + (R)-1-Aminopropan-2-ol <=> ADP + Orthophosphate + Adenosyl cobinamide (R07302, EC 6.3.1.10). Catalysed by adenosylcobinamide-phosphate synthase: cbiB (T8K17_20155).
(4) Adenosyl cobinamide => Adenosyl cobinamide phosphate. Adenosyl cobinamide + ATP <=> Adenosyl cobinamide phosphate + ADP (R05221, EC 2.7.1.156). Catalysed by adenosylcobinamide kinase / adenosylcobinamide-phosphate guanylyltransferase: cobU (T8K17_02085). Alternatively: Adenosyl cobinamide + GTP <=> Adenosyl cobinamide phosphate + GDP (R06558, EC 2.7.1.156). Catalysed by adenosylcobinamide kinase / adenosylcobinamide-phosphate guanylyltransferase: cobU.
Alternative to steps 3-4: Adenosyl cobyrinate hexaamide => Adenosyl cobinamide phosphate. Adenosyl cobyrinate hexaamide + D-1-Aminopropan-2-ol O-phosphate + ATP <=> Adenosyl cobinamide phosphate + ADP + Orthophosphate (R06529, EC 6.3.1.10). Catalysed by adenosylcobinamide-phosphate synthase: cbiB.
(5) Adenosyl cobinamide phosphate => Adenosine-GDP-cobinamide. Adenosyl cobinamide phosphate + GTP <=> Adenosine-GDP-cobinamide + Diphosphate (R05222, EC 2.7.7.62). Catalysed by adenosylcobinamide kinase / adenosylcobinamide-phosphate guanylyltransferase: cobU.
(6) New starting compound: Dimethylbenzimidazole => N1-(5-Phospho-alpha-D-ribosyl)-5,6-dimethylbenzimidazole. Nicotinate D-ribonucleotide + Dimethylbenzimidazole <=> Nicotinate + N1-(5-Phospho-alpha-D-ribosyl)-5,6-dimethylbenzimidazole + H+ (R04148, EC 2.4.2.21). Catalysed by nicotinate-nucleotide--dimethylbenzimidazole phosphoribosyltransferase: cobT (T8K17_03645).
(7) N1-(5-Phospho-alpha-D-ribosyl)-5,6-dimethylbenzimidazole => alpha-Ribazole. Reaction R04594. No gene is listed for this step.
(8) Adenosine-GDP-cobinamide + alpha-Ribazole => Cobamide coenzyme. Cobamide coenzyme + GMP <=> Adenosine-GDP-cobinamide + alpha-Ribazole (R05223, EC 2.7.8.26). Catalysed by adenosylcobinamide-GDP ribazoletransferase: cobS (T8K17_03640).

[Further reactions]
Cobalt-precorrin 6 => Cobalt-dihydro-precorrin 6. Cobalt-precorrin 6 + NADH + H+ <=> Cobalt-dihydro-precorrin 6 + NAD+ (R05812, EC 1.3.1.106). Catalysed by precorrin-6A/cobalt-precorrin-6A reductase: T8K17_03630.
Precorrin 6X => Precorrin 6Y. Precorrin 6Y + NADP+ <=> Precorrin 6X + NADPH + H+ (R05150, EC 1.3.1.54). Catalysed by precorrin-6A/cobalt-precorrin-6A reductase: T8K17_03630.
Hydrogenobyrinate a,c diamide => Cob(II)yrinate a,c diamide. Hydrogenobyrinate a,c diamide + Cobalt ion + ATP + H2O <=> Cob(II)yrinate a,c diamide + Orthophosphate + ADP + H+ (R05227, EC 6.6.1.2). Catalysed by cobaltochelatase CobS: cobS (T8K17_02330); cobaltochelatase CobT: cobT (T8K17_02335).
Coproporphyrin III => Fe-coproporphyrin III. Fe-coproporphyrin III + 2 H+ <=> Coproporphyrin III + Fe2+ (R11329, EC 4.99.1.9). Catalysed by protoporphyrin/coproporphyrin ferrochelatase: hemH.
Glycine => 5-Aminolevulinate. Succinyl-CoA + Glycine <=> 5-Aminolevulinate + CoA + CO2 (R00830, EC 2.3.1.37). Catalysed by 5-aminolevulinate synthase: hemA (T8K17_11815), hemA (T8K17_16690).
Cob(I)yrinate a,c diamide => Adenosyl cobyrinate a,c diamide. Cob(I)yrinate a,c diamide + ATP <=> Adenosyl cobyrinate a,c diamide + Triphosphate (R05220, EC 2.5.1.17). Catalysed by cob(I)alamin adenosyltransferase: T8K17_06190; cob(I)alamin adenosyltransferase: cobO.
Uroporphyrinogen I => Coproporphyrinogen I. Uroporphyrinogen I <=> Coproporphyrinogen I + 4 CO2 (R04972, EC 4.1.1.37). Catalysed by uroporphyrinogen decarboxylase: hemE.
Protoporphyrin => Magnesium protoporphyrin. ATP + Protoporphyrin + Magnesium cation + H2O <=> ADP + Orthophosphate + Magnesium protoporphyrin + 2 H+ (R03877, EC 6.6.1.1). Catalysed by magnesium chelatase subunit H: T8K17_11865; magnesium chelatase subunit D: T8K17_11710; magnesium chelatase subunit I: bchI (T8K17_11705).
Magnesium protoporphyrin => Magnesium protoporphyrin monomethyl ester. S-Adenosyl-L-methionine + Magnesium protoporphyrin <=> S-Adenosyl-L-homocysteine + Magnesium protoporphyrin monomethyl ester (R04237, EC 2.1.1.11). Catalysed by magnesium-protoporphyrin O-methyltransferase: bchM (T8K17_11855).
Magnesium protoporphyrin monomethyl ester => 13(1)-Hydroxy-magnesium-protoporphyrin IX 13-monomethyl ester. Magnesium protoporphyrin monomethyl ester + NADPH + H+ + Oxygen <=> 13(1)-Hydroxy-magnesium-protoporphyrin IX 13-monomethyl ester + NADP+ + H2O (R06265, EC 1.14.13.81). Catalysed by magnesium-protoporphyrin IX monomethyl ester (oxidative) cyclase: acsF (T8K17_11825).
13(1)-Hydroxy-magnesium-protoporphyrin IX 13-monomethyl ester => 13(1)-Oxo-magnesium-protoporphyrin IX 13-monomethyl ester. 13(1)-Hydroxy-magnesium-protoporphyrin IX 13-monomethyl ester + NADPH + H+ + Oxygen <=> 13(1)-Oxo-magnesium-protoporphyrin IX 13-monomethyl ester + NADP+ + 2 H2O (R06266, EC 1.14.13.81). Catalysed by magnesium-protoporphyrin IX monomethyl ester (oxidative) cyclase: acsF.
13(1)-Oxo-magnesium-protoporphyrin IX 13-monomethyl ester => Divinylprotochlorophyllide. 13(1)-Oxo-magnesium-protoporphyrin IX 13-monomethyl ester + NADPH + H+ + Oxygen <=> Divinylprotochlorophyllide + NADP+ + 2 H2O (R06267, EC 1.14.13.81). Catalysed by magnesium-protoporphyrin IX monomethyl ester (oxidative) cyclase: acsF.
Chlorophyllide => Chlorophyll a. Chlorophyllide + Phytyl diphosphate <=> Chlorophyll a + Diphosphate (R06284, EC 2.5.1.62). Catalysed by chlorophyll/bacteriochlorophyll a synthase: chlG (T8K17_11895).
Chlorophyllide => 3-Vinylbacteriochlorophyllide a. Chlorophyllide + 2 Reduced ferredoxin + ATP + H2O + 2 H+ <=> 3-Vinylbacteriochlorophyllide a + 2 Oxidized ferredoxin + ADP + Orthophosphate (R09053, EC 1.3.7.15). Catalysed by 3,8-divinyl chlorophyllide a/chlorophyllide a reductase subunit X: T8K17_11765; 3,8-divinyl chlorophyllide a/chlorophyllide a reductase subunit Y: bchY (T8K17_11770); 3,8-divinyl chlorophyllide a/chlorophyllide a reductase subunit Z: bchZ (T8K17_11775).
3-Vinylbacteriochlorophyllide a => 3-Hydroxyethylbacteriochlorophyllide a. 3-Vinylbacteriochlorophyllide a + H2O <=> 3-Hydroxyethylbacteriochlorophyllide a (R09054, EC 4.2.1.165). Catalysed by 3-vinyl bacteriochlorophyllide hydratase: bchF (T8K17_11880).
3-Hydroxyethylbacteriochlorophyllide a => Bacteriochlorophyllide a. 3-Hydroxyethylbacteriochlorophyllide a + NAD+ <=> Bacteriochlorophyllide a + NADH + H+ (R09055, EC 1.1.1.396). Catalysed by bacteriochlorophyllide a dehydrogenase: bchC (T8K17_11760).
Bacteriochlorophyllide b => Geranylgeranyl bacteriochlorophyllide b. Bacteriochlorophyllide b + Geranylgeranyl diphosphate <=> Geranylgeranyl bacteriochlorophyllide b + Diphosphate (R11517, EC 2.5.1.133). Catalysed by chlorophyll/bacteriochlorophyll a synthase: chlG.
Geranylgeranyl bacteriochlorophyllide b => Bacteriochlorophyll b. Geranylgeranyl bacteriochlorophyllide b + 3 NADPH + 3 H+ <=> Bacteriochlorophyll b + 3 NADP+ (R11518, EC 1.3.1.111). Catalysed by geranylgeranyl diphosphate/geranylgeranyl-bacteriochlorophyllide a reductase: T8K17_11905.
Bacteriochlorophyllide a => Geranylgeranyl bacteriochlorophyllide a. Geranylgeranyl diphosphate + Bacteriochlorophyllide a <=> Geranylgeranyl bacteriochlorophyllide a + Diphosphate (R11514, EC 2.5.1.133). Catalysed by chlorophyll/bacteriochlorophyll a synthase: chlG.
Geranylgeranyl bacteriochlorophyllide a => Bacteriochlorophyll a. Bacteriochlorophyll a + 3 NADP+ <=> Geranylgeranyl bacteriochlorophyllide a + 3 NADPH + 3 H+ (R11226, EC 1.3.1.111). Catalysed by geranylgeranyl diphosphate/geranylgeranyl-bacteriochlorophyllide a reductase: T8K17_11905.
Chlorophyllide => 3-Hydroxyethylchlorophyllide a. Chlorophyllide + H2O <=> 3-Hydroxyethylchlorophyllide a (R09059, EC 4.2.1.165). Catalysed by 3-vinyl bacteriochlorophyllide hydratase: bchF.
3-Hydroxyethylchlorophyllide a => 3-Hydroxyethylbacteriochlorophyllide a. 3-Hydroxyethylchlorophyllide a + 2 Reduced ferredoxin + ATP + H2O + 2 H+ <=> 3-Hydroxyethylbacteriochlorophyllide a + 2 Oxidized ferredoxin + ADP + Orthophosphate (R09060, EC 1.3.7.15). Catalysed by 3,8-divinyl chlorophyllide a/chlorophyllide a reductase subunit X: T8K17_11765; 3,8-divinyl chlorophyllide a/chlorophyllide a reductase subunit Y: bchY; 3,8-divinyl chlorophyllide a/chlorophyllide a reductase subunit Z: bchZ.
Chlorophyllide b => Chlorophyll b. Chlorophyllide b + Phytyl diphosphate <=> Chlorophyll b + Diphosphate (R09067, EC 2.5.1.62). Catalysed by chlorophyll/bacteriochlorophyll a synthase: chlG.
Protochlorophyllide => Chlorophyllide. Chlorophyllide + Oxidized ferredoxin + 2 ADP + 2 Orthophosphate <=> Protochlorophyllide + Reduced ferredoxin + 2 ATP + 2 H2O (R06282, EC 1.3.7.7). Catalysed by light-independent protochlorophyllide reductase subunit L: bchL (T8K17_11860); light-independent protochlorophyllide reductase subunit N: T8K17_11875; light-independent protochlorophyllide reductase subunit B: bchB (T8K17_11870).
Fe2+ => Fe3+. Oxygen + 4 Fe2+ + 4 H+ <=> 4 Fe3+ + 2 H2O (R00078, EC 1.16.3.1). Catalysed by bacterioferritin: bfr (T8K17_04200).
Heme => Heme O. Heme + H2O + trans,trans-Farnesyl diphosphate <=> Heme O + Diphosphate (R07411, EC 2.5.1.141). Catalysed by heme o synthase: T8K17_05955.
Heme O => Heme A. Heme O + H2O + 2 Acceptor <=> Heme A + 2 Reduced acceptor (R07412, EC 1.17.99.9). Catalysed by heme a synthase: T8K17_24110.
Heme => Biliverdin-IX-delta + Fe2+. Heme + 3 Reduced acceptor + 3 Oxygen <=> Biliverdin-IX-delta + CO + Fe2+ + 3 Acceptor + 3 H2O (R11816, EC 1.14.99.58). Catalysed by heme oxygenase (biliverdin-IX-beta and delta-forming): T8K17_09085.
Heme => Biliverdin-IX-beta + Fe2+. Heme + 3 Reduced acceptor + 3 Oxygen <=> Biliverdin-IX-beta + CO + Fe2+ + 3 Acceptor + 3 H2O (R11817, EC 1.14.99.58). Catalysed by heme oxygenase (biliverdin-IX-beta and delta-forming): T8K17_09085.
Cob(I)alamin => Cobamide coenzyme. ATP + Cob(I)alamin <=> Triphosphate + Cobamide coenzyme (R01492, EC 2.5.1.17). Catalysed by cob(I)alamin adenosyltransferase: T8K17_06190; cob(I)alamin adenosyltransferase: cobO.
Cobinamide => Adenosyl cobinamide. ATP + Cobinamide <=> Triphosphate + Adenosyl cobinamide (R07268, EC 2.5.1.17). Catalysed by cob(I)alamin adenosyltransferase: T8K17_06190; cob(I)alamin adenosyltransferase: cobO.

[Modules complete in this genome]
Heme biosynthesis, plants and bacteria, glutamate => heme (M00121)
Siroheme biosynthesis, glutamyl-tRNA => siroheme (M00846)
